RNA processing
Trifolium pratense, MapMan bin assignment (PLAZA 5.0)

Identifier: 16
Child terms with annotated genes: RNA processing > RNA 5'-end capping (9); RNA processing > messenger ribonucleoparticle (mRNP) export (30); RNA processing > organelle machinery (154); RNA processing > pre-mRNA splicing (199); RNA processing > RNA 3'-end processing (43); RNA processing > RNA surveillance (71); RNA processing > RNA modification (109); RNA processing > ribonuclease activities (28); RNA processing > RNA chaperone activities (4); RNA processing > mRNA sequestration (31); RNA processing > mRNA silencing (31)

RNA processing > RNA 5'-end capping (9):
- TPR.G17296
- TPR.G6133
- TPR.G6465
- TPR.G17475
- TPR.G33637
- TPR.G4607
- TPR.G5239
- TPR.G1560
- TPR.G33663

RNA processing > messenger ribonucleoparticle (mRNP) export (30):
- TPR.G7074
- TPR.G3725
- TPR.G11750
- TPR.G2322
- TPR.G21469
- TPR.G24922
- TPR.G12867
- TPR.G10213
- TPR.G29053
- TPR.G3414
- TPR.G15504
- TPR.G24339
- TPR.G34760
- TPR.G3130
- TPR.G15677
- TPR.G18023
- TPR.G10417
- TPR.G22583
- TPR.G10690
- TPR.G37556
- TPR.G14719
- TPR.G38639
- TPR.G16366
- TPR.G24198
- TPR.G30392
- TPR.G1403
- TPR.G9904
- TPR.G35967
- TPR.G9451
- TPR.G21171

RNA processing > organelle machinery (154):
TPR.G10060, TPR.G10187, TPR.G10561, TPR.G10585, TPR.G10591, TPR.G10732, TPR.G12020, TPR.G12261, TPR.G12275, TPR.G12286, TPR.G12329, TPR.G12443, TPR.G12650, TPR.G12723, TPR.G13500, TPR.G13793, TPR.G13852, TPR.G1400, TPR.G14181, TPR.G14627, TPR.G15481, TPR.G15523, TPR.G1672, TPR.G16830, TPR.G17013,
TPR.G17154, TPR.G17327, TPR.G17463, TPR.G18647, TPR.G18707, TPR.G18728, TPR.G2000, TPR.G20572, TPR.G2070, TPR.G2089, TPR.G20955, TPR.G2112, TPR.G21709, TPR.G22149, TPR.G22769, TPR.G22781, TPR.G23385, TPR.G23497, TPR.G23569, TPR.G23864, TPR.G23875, TPR.G24201, TPR.G24212, TPR.G24519, TPR.G24696,
TPR.G24738, TPR.G24770, TPR.G24819, TPR.G24879, TPR.G25166, TPR.G25330, TPR.G2608, TPR.G26154, TPR.G26324, TPR.G26325, TPR.G26422, TPR.G26575, TPR.G26652, TPR.G26781, TPR.G26847, TPR.G27611, TPR.G27730, TPR.G27858, TPR.G28169, TPR.G28240, TPR.G28491, TPR.G28660, TPR.G28900, TPR.G28944, TPR.G29269,
TPR.G29776, TPR.G30250, TPR.G30381, TPR.G3054, TPR.G31290, TPR.G31326, TPR.G31462, TPR.G31537, TPR.G31941, TPR.G31951, TPR.G32121, TPR.G3225, TPR.G32546, TPR.G32668, TPR.G3273, TPR.G33222, TPR.G33236, TPR.G33472, TPR.G33477, TPR.G33639, TPR.G33737, TPR.G33893, TPR.G34057, TPR.G34116, TPR.G34335,
TPR.G34444, TPR.G34582, TPR.G34614, TPR.G34635, TPR.G34643, TPR.G34788, TPR.G34884, TPR.G35035, TPR.G35504, TPR.G35815, TPR.G36663, TPR.G36679, TPR.G36896, TPR.G37093, TPR.G37281, TPR.G37328, TPR.G37575, TPR.G37717, TPR.G37999, TPR.G38137, TPR.G38179, TPR.G38622, TPR.G38623, TPR.G38681, TPR.G38736,
TPR.G39129, TPR.G4069, TPR.G4102, TPR.G4174, TPR.G4337, TPR.G4775, TPR.G5580, TPR.G5632, TPR.G5668, TPR.G5736, TPR.G5844, TPR.G6440, TPR.G6538, TPR.G6604, TPR.G6782, TPR.G6852, TPR.G7600, TPR.G7614, TPR.G7783, TPR.G7838, TPR.G8243, TPR.G8314, TPR.G8384, TPR.G8642, TPR.G8718,
TPR.G8770, TPR.G9131, TPR.G9763, TPR.G9970

RNA processing > pre-mRNA splicing (199):
TPR.G10134, TPR.G10244, TPR.G10246, TPR.G10281, TPR.G10336, TPR.G10413, TPR.G10418, TPR.G10571, TPR.G10722, TPR.G11535, TPR.G11828, TPR.G12067, TPR.G12098, TPR.G12156, TPR.G12162, TPR.G12387, TPR.G12431, TPR.G12436, TPR.G12528, TPR.G12761, TPR.G1282, TPR.G12859, TPR.G1318, TPR.G13590, TPR.G13999,
TPR.G14006, TPR.G14063, TPR.G14104, TPR.G14199, TPR.G14378, TPR.G14494, TPR.G14651, TPR.G14949, TPR.G1512, TPR.G15188, TPR.G15242, TPR.G15677, TPR.G15798, TPR.G15808, TPR.G1587, TPR.G15897, TPR.G1594, TPR.G1633, TPR.G16400, TPR.G16428, TPR.G16754, TPR.G17290, TPR.G17291, TPR.G17360, TPR.G17412,
TPR.G17598, TPR.G17731, TPR.G17865, TPR.G18556, TPR.G1862, TPR.G18851, TPR.G19449, TPR.G19475, TPR.G2005, TPR.G20054, TPR.G20125, TPR.G20265, TPR.G20367, TPR.G20578, TPR.G21140, TPR.G21223, TPR.G21261, TPR.G21363, TPR.G2143, TPR.G21563, TPR.G2168, TPR.G21719, TPR.G21926, TPR.G22357, TPR.G22369,
TPR.G22647, TPR.G23111, TPR.G23336, TPR.G23689, TPR.G23699, TPR.G23901, TPR.G23985, TPR.G24009, TPR.G2421, TPR.G24585, TPR.G24896, TPR.G25093, TPR.G25230, TPR.G25316, TPR.G25537, TPR.G25887, TPR.G2616, TPR.G26286, TPR.G26332, TPR.G2644, TPR.G26451, TPR.G27039, TPR.G27067, TPR.G27074, TPR.G27107,
TPR.G27642, TPR.G27841, TPR.G29054, TPR.G29080, TPR.G29091, TPR.G29247, TPR.G29312, TPR.G29505, TPR.G29541, TPR.G29795, TPR.G30178, TPR.G30476, TPR.G30953, TPR.G30955, TPR.G30956, TPR.G31173, TPR.G3130, TPR.G31594, TPR.G32336, TPR.G32393, TPR.G33185, TPR.G33308, TPR.G33399, TPR.G33570, TPR.G33616,
TPR.G33658, TPR.G33710, TPR.G33753, TPR.G33759, TPR.G33888, TPR.G34004, TPR.G34068, TPR.G34178, TPR.G34211, TPR.G34585, TPR.G34745, TPR.G34897, TPR.G34973, TPR.G3508, TPR.G3535, TPR.G35417, TPR.G35533, TPR.G35643, TPR.G35672, TPR.G3659, TPR.G36612, TPR.G36673, TPR.G36782, TPR.G36818, TPR.G36918,
TPR.G37028, TPR.G37161, TPR.G37455, TPR.G37604, TPR.G37944, TPR.G383, TPR.G38639, TPR.G38666, TPR.G38990, TPR.G39341, TPR.G39351, TPR.G39403, TPR.G40179, TPR.G40249, TPR.G403, TPR.G40363, TPR.G40489, TPR.G4181, TPR.G4646, TPR.G4754, TPR.G4933, TPR.G4996, TPR.G5122, TPR.G5395, TPR.G552,
TPR.G5602, TPR.G5899, TPR.G5901, TPR.G5948, TPR.G6004, TPR.G6076, TPR.G6144, TPR.G6177, TPR.G6541, TPR.G6614, TPR.G6708, TPR.G6746, TPR.G6889, TPR.G6939, TPR.G8174, TPR.G8402, TPR.G8614, TPR.G8800, TPR.G8850, TPR.G9070, TPR.G919, TPR.G9614, TPR.G9641, TPR.G9789

RNA processing > RNA 3'-end processing (43):
- TPR.G10248
- TPR.G10385
- TPR.G10389
- TPR.G10680
- TPR.G11029
- TPR.G11400
- TPR.G12323
- TPR.G12503
- TPR.G12777
- TPR.G13218
- TPR.G14346
- TPR.G14843
- TPR.G18549
- TPR.G19560
- TPR.G23000
- TPR.G23013
- TPR.G23156
- TPR.G24142
- TPR.G24353
- TPR.G24634
- TPR.G30088
- TPR.G32702
- TPR.G34508
- TPR.G35426
- TPR.G35593
- TPR.G35687
- TPR.G35700
- TPR.G35880
- TPR.G36871
- TPR.G36904
- TPR.G37056
- TPR.G37621
- TPR.G38547
- TPR.G4288
- TPR.G6252
- TPR.G6637
- TPR.G6830
- TPR.G6842
- TPR.G7158
- TPR.G7710
- TPR.G8152
- TPR.G940
- TPR.G9868

RNA processing > RNA surveillance (71):
TPR.G10275, TPR.G10480, TPR.G10492, TPR.G10725, TPR.G10787, TPR.G11137, TPR.G11279, TPR.G11306, TPR.G11503, TPR.G11548, TPR.G11610, TPR.G12914, TPR.G13725, TPR.G14085, TPR.G14087, TPR.G14253, TPR.G14966, TPR.G15606, TPR.G1761, TPR.G17861, TPR.G17949, TPR.G18216, TPR.G19928, TPR.G21607, TPR.G22345,
TPR.G22969, TPR.G23233, TPR.G23250, TPR.G23343, TPR.G23360, TPR.G24133, TPR.G24144, TPR.G24500, TPR.G25490, TPR.G26240, TPR.G26940, TPR.G27691, TPR.G28734, TPR.G2973, TPR.G2975, TPR.G29868, TPR.G30104, TPR.G30554, TPR.G32279, TPR.G34371, TPR.G35657, TPR.G36067, TPR.G36316, TPR.G36712, TPR.G36878,
TPR.G37808, TPR.G38993, TPR.G40837, TPR.G4445, TPR.G4504, TPR.G4605, TPR.G4655, TPR.G4745, TPR.G5327, TPR.G5918, TPR.G6155, TPR.G647, TPR.G6781, TPR.G7005, TPR.G8512, TPR.G8726, TPR.G8727, TPR.G9439, TPR.G9686, TPR.G9738, TPR.G9746

RNA processing > RNA modification (109):
TPR.G10314 TPR.G10375 TPR.G10620 TPR.G11011 TPR.G11340 TPR.G11724 TPR.G1188 TPR.G12084 TPR.G12538 TPR.G12542 TPR.G13113 TPR.G13297 TPR.G13310 TPR.G1368 TPR.G14594 TPR.G14866 TPR.G15263 TPR.G15543 TPR.G15569 TPR.G1557 TPR.G15956 TPR.G15995 TPR.G16249 TPR.G17142 TPR.G17517
TPR.G17550 TPR.G17646 TPR.G17971 TPR.G17987 TPR.G1805 TPR.G19178 TPR.G19494 TPR.G2062 TPR.G2111 TPR.G2122 TPR.G21601 TPR.G2212 TPR.G22241 TPR.G22316 TPR.G23158 TPR.G23443 TPR.G24327 TPR.G25368 TPR.G25454 TPR.G25688 TPR.G25755 TPR.G2629 TPR.G26750 TPR.G26976 TPR.G27345
TPR.G27348 TPR.G2812 TPR.G28358 TPR.G29055 TPR.G30030 TPR.G3016 TPR.G30810 TPR.G30999 TPR.G31058 TPR.G31075 TPR.G31479 TPR.G31836 TPR.G32210 TPR.G32682 TPR.G32822 TPR.G32856 TPR.G32971 TPR.G33516 TPR.G33626 TPR.G33813 TPR.G34137 TPR.G34334 TPR.G34619 TPR.G35256 TPR.G35301
TPR.G3608 TPR.G36468 TPR.G36866 TPR.G3690 TPR.G37091 TPR.G37557 TPR.G37811 TPR.G37954 TPR.G38023 TPR.G38245 TPR.G38669 TPR.G38728 TPR.G38850 TPR.G39194 TPR.G39204 TPR.G39233 TPR.G40636 TPR.G4131 TPR.G4183 TPR.G4413 TPR.G4803 TPR.G5088 TPR.G5304 TPR.G5881 TPR.G5913
TPR.G6241 TPR.G6542 TPR.G6776 TPR.G6991 TPR.G6992 TPR.G7254 TPR.G7589 TPR.G7643 TPR.G854

RNA processing > ribonuclease activities (28):
TPR.G37147, TPR.G23471, TPR.G3981, TPR.G36157, TPR.G18730, TPR.G32953, TPR.G7190, TPR.G30397, TPR.G28233, TPR.G23107, TPR.G27917, TPR.G844, TPR.G18538, TPR.G35143, TPR.G11621, TPR.G23504, TPR.G18735, TPR.G38017, TPR.G5849, TPR.G4254, TPR.G5312, TPR.G5314, TPR.G18727, TPR.G37248, TPR.G17867,
TPR.G15279, TPR.G29732, TPR.G9422

RNA processing > RNA chaperone activities (4):
- TPR.G19739
- TPR.G19916
- TPR.G20025
- TPR.G26271

RNA processing > mRNA sequestration (31):
TPR.G2032 TPR.G12587 TPR.G12895 TPR.G11198 TPR.G34574 TPR.G10534 TPR.G24000 TPR.G12356 TPR.G34045 TPR.G20049 TPR.G37008 TPR.G6477 TPR.G25455 TPR.G13694 TPR.G15187 TPR.G6411 TPR.G21731 TPR.G31029 TPR.G38447 TPR.G15176 TPR.G7646 TPR.G6890 TPR.G16949 TPR.G25595 TPR.G12224
TPR.G1860 TPR.G23550 TPR.G11208 TPR.G11397 TPR.G31156 TPR.G29996

RNA processing > mRNA silencing (31):
TPR.G6955, TPR.G34364, TPR.G15434, TPR.G3138, TPR.G26772, TPR.G31506, TPR.G30378, TPR.G7794, TPR.G39051, TPR.G2793, TPR.G19017, TPR.G13552, TPR.G4795, TPR.G39091, TPR.G26171, TPR.G29870, TPR.G39337, TPR.G25034, TPR.G22522, TPR.G39034, TPR.G6365, TPR.G15773, TPR.G39061, TPR.G10179, TPR.G26092,
TPR.G21474, TPR.G25518, TPR.G8763, TPR.G14384, TPR.G5696, TPR.G18784
